# Sphingolipid metabolism - Schistosoma mansoni
KEGG pathway smm00600
Organism: Schistosoma mansoni (Eukaryotes > Animals > other Protostomes > Flatworms)
Derived from the reference map by orthology, which does not show that the pathway is active here.
Class: Metabolism > Lipid metabolism

Lactosylceramide biosynthesis (module M00066, complete in this genome)
1) N-Acylsphingosine => Glucosylceramide. UDP-glucose + N-Acylsphingosine <=> UDP + Glucosylceramide (R01497, EC 2.4.1.80). Catalysed by ceramide glucosyltransferase: Smp_157080, Smp_160210.
2) Glucosylceramide => Lactosylceramide. Glucosylceramide + UDP-alpha-D-galactose <=> Lactosylceramide + UDP (R03354, EC 2.4.1.274). Catalysed by beta-1,4-galactosyltransferase 5: Smp_047240.1.

Sphingosine biosynthesis (module M00099, partly present)
1) Palmitoyl-CoA => 3-Dehydrosphinganine. Palmitoyl-CoA + L-Serine <=> 3-Dehydrosphinganine + CoA + CO2 (R01281, EC 2.3.1.50). Catalysed by serine palmitoyltransferase: Smp_028080, Smp_079380.
2) 3-Dehydrosphinganine => Sphinganine. Sphinganine + NADP+ <=> 3-Dehydrosphinganine + NADPH + H+ (R02978, EC 1.1.1.102). Catalysed by 3-dehydrosphinganine reductase: Smp_141720.
3) Sphinganine => Dihydroceramide. Acyl-CoA + Sphinganine <=> CoA + Dihydroceramide (R06517, EC 2.3.1.291, 2.3.1.299). Catalysed by sphingoid base N-stearoyltransferase: Smp_122050; sphingoid base N-palmitoyltransferase: Smp_042440.
4) Dihydroceramide => N-Acylsphingosine. Reaction R06519. No gene is listed for this step.
5) N-Acylsphingosine => Sphingosine. N-Acylsphingosine + H2O <=> Fatty acid + Sphingosine (R01494, EC 3.5.1.23). Catalysed by neutral ceramidase: Smp_147460.

Further reactions
  Sphingosine 1-phosphate => Ethanolamine phosphate. Sphingosine 1-phosphate <=> Ethanolamine phosphate + Hexadecenal (R06516, EC 4.1.2.27). Catalysed by sphinganine-1-phosphate aldolase: Smp_154950.
  Dihydroceramide => Sphinganine. Dihydroceramide + H2O <=> Fatty acid + Sphinganine (R06518, EC 3.5.1.23). Catalysed by neutral ceramidase: Smp_147460.
  Sphinganine 1-phosphate => Ethanolamine phosphate. Sphinganine 1-phosphate <=> Ethanolamine phosphate + Hexadecanal (R02464, EC 4.1.2.27). Catalysed by sphinganine-1-phosphate aldolase: Smp_154950.
  Sphinganine 1-phosphate => Sphinganine. Sphinganine 1-phosphate + H2O <=> Sphinganine + Orthophosphate (R06520, EC 3.1.3.4). Catalysed by phospholipid phosphatase: Smp_171720, Smp_085240.1.
  Phytoceramide => Phytosphingosine. Phytoceramide + H2O <=> Fatty acid + Phytosphingosine (R06528, EC 3.5.1.23). Catalysed by neutral ceramidase: Smp_147460.
  N-Acylsphingosine => Ceramide 1-phosphate. ATP + N-Acylsphingosine <=> ADP + Ceramide 1-phosphate (R01495, EC 2.7.1.138). Catalysed by ceramide kinase: Smp_130110.
  Ceramide 1-phosphate => N-Acylsphingosine. Ceramide 1-phosphate + H2O <=> N-Acylsphingosine + Orthophosphate (R06522, EC 3.1.3.4). Catalysed by phospholipid phosphatase: Smp_171720, Smp_085240.1.
  Sphingomyelin => N-Acylsphingosine. Sphingomyelin + H2O <=> N-Acylsphingosine + Choline phosphate (R02541, EC 3.1.4.12). Catalysed by sphingomyelin phosphodiesterase 2: Smp_162880; sphingomyelin phosphodiesterase 4: Smp_104600.1.
  Sphingosine => N-Acylsphingosine. Acyl-CoA + Sphingosine <=> CoA + N-Acylsphingosine (R01496, EC 2.3.1.291, 2.3.1.299). Catalysed by sphingoid base N-stearoyltransferase: Smp_122050; sphingoid base N-palmitoyltransferase: Smp_042440.
  Glucosylceramide => N-Acylsphingosine. Glucosylceramide + H2O <=> D-Glucose + N-Acylsphingosine (R01498, EC 3.2.1.45). Catalysed by non-lysosomal glucosylceramidase: Smp_155750.1.
  Lactosylceramide => Glucosylceramide. Lactosylceramide + H2O <=> Glucosylceramide + D-Galactose (R03355, EC 3.2.1.23). Catalysed by beta-galactosidase: Smp_011990.
  Gangliotriaosylceramide-II3 sulfate => Lactosylceramide sulfate. Gangliotriaosylceramide-II3 sulfate + H2O <=> Lactosylceramide sulfate + N-Acetyl-D-galactosamine (R12963, EC 3.2.1.52). Catalysed by hexosaminidase: Smp_053900, Smp_134300.
  Sphingosine 1-phosphate => Sphingosine. Sphingosine 1-phosphate + H2O <=> Sphingosine + Orthophosphate (R06521, EC 3.1.3.4). Catalysed by phospholipid phosphatase: Smp_171720, Smp_085240.1.
  Globoside => alpha-D-Galactosyl-(1->4)-beta-D-galactosyl-(1->4)-beta-D-glucosyl-(1<->1)-ceramide. alpha-D-Galactosyl-(1->4)-beta-D-galactosyl-(1->4)-beta-D-glucosyl-(1<->1)-ceramide + N-Acetyl-D-galactosamine <=> Globoside + H2O (R04184, EC 3.2.1.52). Catalysed by hexosaminidase: Smp_053900, Smp_134300.
  D-Galactosyl-N-acetyl-D-galactosaminyl-(N-acetylneuraminyl)-D-galactosyl-D-glucosylceramide => N-Acetyl-D-galactosaminyl-(N-acetylneuraminyl)-D-galactosyl-D-glucosylceramide. D-Galactosyl-N-acetyl-D-galactosaminyl-(N-acetylneuraminyl)-D-galactosyl-D-glucosylceramide + H2O <=> N-Acetyl-D-galactosaminyl-(N-acetylneuraminyl)-D-galactosyl-D-glucosylceramide + D-Galactose (R04633, EC 3.2.1.23). Catalysed by beta-galactosidase: Smp_011990.
  N-Acetyl-D-galactosaminyl-(N-acetylneuraminyl)-D-galactosyl-D-glucosylceramide => GM3. N-Acetyl-D-galactosaminyl-(N-acetylneuraminyl)-D-galactosyl-D-glucosylceramide + H2O <=> GM3 + N-Acetyl-D-galactosamine (R04586, EC 3.2.1.52). Catalysed by hexosaminidase: Smp_053900, Smp_134300.
  GA1 => GA2. GA1 + H2O <=> GA2 + D-Galactose (R05112, EC 3.2.1.23). Catalysed by beta-galactosidase: Smp_011990.
  GA2 => Lactosylceramide. GA2 + H2O <=> Lactosylceramide + N-Acetyl-D-galactosamine (R03492, EC 3.2.1.52). Catalysed by hexosaminidase: Smp_053900, Smp_134300.
  D-Glucosylsphingosine => Sphingosine. D-Glucosylsphingosine + H2O <=> D-Glucose + Sphingosine (R13178, EC 3.2.1.45). Catalysed by non-lysosomal glucosylceramidase: Smp_155750.1.

Other genes on the map
  Smp_000260: saposin containing protein [K12382]

Modules complete in this genome
  Lactosylceramide biosynthesis (M00066)
